Teichoic acid biosynthesis in Bacillus gaemokensis

Class: Cell wall biogenesis. Proteins placed by automatic annotation (unreviewed entries).

Member: N-acetylglucosaminyldiphosphoundecaprenol N-acetyl-beta-D-mannosaminyltransferase (EC 2.4.1.187). Genes: BAGA_13845 (A0A073K9G5), BAGA_13330 (A0A073KGL7)
  UDP-N-acetyl-alpha-D-mannosamine + N-acetyl-alpha-D-glucosaminyl-di-trans,octa-cis-undecaprenyl diphosphate = N-acetyl-beta-D-mannosaminyl-(1->4)-N-acetyl-alpha-D-glucosaminyl di-trans,octa-cis-undecaprenyl diphosphate + UDP + H(+) [RHEA:16053]
